Predicted complex CCDC70-NCOA5-SLTM-YLPM1 and others
Organism: Homo sapiens
Complex Portal accession: CPX-24197

Components:
YLPM1 (YLP motif-containing protein 1, UniProt P49750)
ZNF638 (Zinc finger protein 638, UniProt Q14966)
CCDC70 (Coiled-coil domain-containing protein 70, UniProt Q6NSX1)
NCOA5 (Nuclear receptor coactivator 5, UniProt Q9HCD5)
SLTM (SAFB-like transcription modulator, UniProt Q9NWH9)

hu.MAP: huMAP3_08667.1
Evidence: machine learning method evidence used in automatic assertion (ECO:0008004)